# Sulfur metabolism - Fulvivirga ligni
KEGG pathway flw00920
Organism: Fulvivirga ligni (Prokaryotes > Bacteria > Bacteroidota > Fulvivirga)
The steps and any description are KEGG's general ones. This genome's genes are matched to them by orthology.
Class: Metabolism > Energy metabolism

## Assimilatory sulfate reduction, sulfate => H2S (module M00176, partly present)
(1) Sulfate <=> Adenylyl sulfate. ATP + Sulfate <=> Diphosphate + Adenylyl sulfate (R00529, EC 2.7.7.4). Catalysed by sulfate adenylyltransferase subunit 1: cysN (LVD16_05460); sulfate adenylyltransferase subunit 2: cysD (LVD16_05455).
(2) Adenylyl sulfate => 3'-Phosphoadenylyl sulfate. ATP + Adenylyl sulfate <=> ADP + 3'-Phosphoadenylyl sulfate (R00509, EC 2.7.1.25). Catalysed by adenylylsulfate kinase: cysC (LVD16_05450).
(3) 3'-Phosphoadenylyl sulfate => Sulfite. Thioredoxin + 3'-Phosphoadenylyl sulfate <=> Thioredoxin disulfide + Sulfite + Adenosine 3',5'-bisphosphate (R02021, EC 1.8.4.8). Catalysed by phosphoadenosine phosphosulfate reductase: LVD16_11285, LVD16_25130.
(4) Sulfite <=> Hydrogen sulfide. Hydrogen sulfide + 3 NADP+ + 3 H2O <=> Sulfite + 3 NADPH + 3 H+ (R00858, EC 1.8.1.2). Catalysed by sulfite reductase (NADPH) flavoprotein alpha-component: LVD16_12355.

## Further reactions
- L-Serine => O-Acetyl-L-serine. L-Serine + Acetyl-CoA <=> O-Acetyl-L-serine + CoA (R00586, EC 2.3.1.30). Catalysed by serine O-acetyltransferase: LVD16_10710.
- 3'-Phosphoadenylyl sulfate => Adenylyl sulfate. 3'-Phosphoadenylyl sulfate + H2O <=> Adenylyl sulfate + Orthophosphate (R00508, EC 3.1.3.7). Catalysed by 3'(2'), 5'-bisphosphate nucleotidase: cysQ (LVD16_05445); bifunctional oligoribonuclease and PAP phosphatase NrnA: LVD16_06310, LVD16_10060.
- O-Succinyl-L-homoserine + Hydrogen sulfide => Succinate + L-Homocysteine. O-Succinyl-L-homoserine + Hydrogen sulfide <=> L-Homocysteine + Succinate (R01288, EC 2.5.1.-). Catalysed by O-succinylhomoserine sulfhydrylase: LVD16_25110.
- L-Homocysteine => Hydrogen sulfide. L-Homocysteine + H2O <=> Hydrogen sulfide + Ammonia + 2-Oxobutanoate (R01283, EC 4.4.1.2). Catalysed by cystathionine gamma-lyase / homocysteine desulfhydrase: LVD16_02685.
- Thiosulfate => Sulfite. Thiosulfate + Cyanide ion <=> Sulfite + Thiocyanate (R01931, EC 2.8.1.1). Catalysed by thiosulfate sulfurtransferase: LVD16_20615.
- L-Homoserine => O-Succinyl-L-homoserine. Succinyl-CoA + L-Homoserine <=> CoA + O-Succinyl-L-homoserine (R01777, EC 2.3.1.46). Catalysed by homoserine O-acetyltransferase/O-succinyltransferase: metX (LVD16_01470).
